Chromatin organisation > nucleosome remodeling > INO80 chromatin remodeling complex > ATPase component Ino80
Zostera marina, MapMan bin assignment (PLAZA 5.0)

Identifier: 12.4.3.1
Parent bin: Chromatin organisation > nucleosome remodeling > INO80 chromatin remodeling complex

Genes assigned to this bin (1):
- Zosma01g38670
